Lipid metabolism > lipid droplet-associated activities > lipid droplet structural protein (OLEOSIN/OLO)
Durio zibethinus, MapMan bin assignment (PLAZA 5.0)

Identifier: 5.9.2
Parent bin: Lipid metabolism > lipid droplet-associated activities

Genes assigned to this bin (7):
Duzib084G0287 Duzib187G0010 Duzib213G0719 Duzib187G0131 Duzib205G0938 Duzib205G2062 Duzib068G0145
